# Tyrosine metabolism - Rhodovulum sulfidophilum
KEGG pathway rsu00350
Organism: Rhodovulum sulfidophilum (Prokaryotes > Bacteria > Alphaproteobacteria > Rhodovulum)
The steps and any description are KEGG's general ones. This genome's genes are matched to them by orthology.
Class: Metabolism > Amino acid metabolism

Reactions:
- L-Tyrosine <=> 3-(4-Hydroxyphenyl)pyruvate. L-Tyrosine + 2-Oxoglutarate <=> 3-(4-Hydroxyphenyl)pyruvate + L-Glutamate (R00734, EC 2.6.1.1, 2.6.1.57, 2.6.1.9). Catalysed by aspartate aminotransferase: aspC (NHU_01581), NHU_04418; histidinol-phosphate aminotransferase: NHU_00397, NHU_03170; aromatic-amino-acid transaminase: tyrB (NHU_03890).
- L-Tyrosine => 3,4-Dihydroxy-L-phenylalanine. L-Tyrosine + Oxygen <=> 3,4-Dihydroxy-L-phenylalanine + H2O (R00731, EC 1.14.18.1). Catalysed by tyrosinase: NHU_02308.
- 5,6-Dihydroxyindole => Indole-5,6-quinone. 2 5,6-Dihydroxyindole + Oxygen <=> 2 Indole-5,6-quinone + 2 H2O (R04884, EC 1.14.18.1). Catalysed by tyrosinase: NHU_02308.
- L-Tyrosine <=> Phenol. L-Tyrosine + H2O <=> Phenol + Pyruvate + Ammonia (R00728, EC 4.1.99.2). Catalysed by tyrosine phenol-lyase: tnaA (NHU_02389).
- Tyramine => 4-Hydroxyphenylacetaldehyde. Tyramine + H2O + Oxygen <=> 4-Hydroxyphenylacetaldehyde + Ammonia + Hydrogen peroxide (R02382, EC 1.4.3.-). Catalysed by tyramine oxidase subunit A: NHU_03265; tyramine oxidase subunit B: NHU_03267.
- 3-Fumarylpyruvate => Pyruvate + Fumarate. 3-Fumarylpyruvate + H2O <=> Fumarate + Pyruvate (R01085, EC 3.7.1.20). Catalysed by fumarylpyruvate hydrolase: NHU_00274.
- 4-Hydroxyphenylacetate => 3,4-Dihydroxyphenylacetate. 4-Hydroxyphenylacetate + Oxygen + NADH + H+ <=> 3,4-Dihydroxyphenylacetate + NAD+ + H2O (R02698, EC 1.14.14.9). Catalysed by 4-hydroxyphenylacetate 3-hydroxylase, reductase component: NHU_03032; 4-hydroxyphenylacetate 3-monooxygenase: C2-hpah (NHU_03033).
- L-Tyrosine => Dopaquinone. 3,4-Dihydroxy-L-phenylalanine + L-Tyrosine + Oxygen <=> Dopaquinone + 3,4-Dihydroxy-L-phenylalanine + H2O (R02078, EC 1.14.18.1). Catalysed by tyrosinase: NHU_02308.
- 2,4-Dihydroxyhept-2-enedioate => Succinate semialdehyde. Succinate semialdehyde + Pyruvate <=> 2,4-Dihydroxyhept-2-enedioate (R01647, EC 4.1.2.52). Catalysed by 4-hydroxy-2-oxoheptanedioate aldolase: NHU_01416, NHU_03711.
- Succinate semialdehyde => Succinate. Succinate semialdehyde + NAD+ + H2O <=> Succinate + NADH + H+ (R00713, EC 1.2.1.16). Catalysed by succinate-semialdehyde dehydrogenase / glutarate-semialdehyde dehydrogenase: gabD4 (NHU_03382), NHU_04113, NHU_04402.
- Succinate semialdehyde => Succinate. Succinate semialdehyde + NADP+ + H2O <=> Succinate + NADPH + H+ (R00714, EC 1.2.1.16, 1.2.1.79). Catalysed by succinate-semialdehyde dehydrogenase / glutarate-semialdehyde dehydrogenase: gabD4, NHU_04113, NHU_04402.
- Dopamine => 3,4-Dihydroxyphenylacetaldehyde. Dopamine + H2O + Oxygen <=> 3,4-Dihydroxyphenylacetaldehyde + Ammonia + Hydrogen peroxide (R04300, EC 1.4.3.-). Catalysed by tyramine oxidase subunit A: NHU_03265; tyramine oxidase subunit B: NHU_03267.
- 3,4-Dihydroxyphenylethyleneglycol <=> 3,4-Dihydroxymandelaldehyde. 3,4-Dihydroxyphenylethyleneglycol + NAD+ <=> 3,4-Dihydroxymandelaldehyde + NADH + H+ (R04880, EC 1.1.1.1). Catalysed by S-(hydroxymethyl)glutathione dehydrogenase / alcohol dehydrogenase: adhCc (NHU_03562); alcohol dehydrogenase, propanol-preferring: NHU_02512, adh (NHU_03135).
